RNA processing > organelle machinery > RNA modification > C-to-U RNA editing > PPR-type RNA editing factor activities > RNA editing factor (ECD1)
Zea mays, MapMan bin assignment (PLAZA 5.0)

Identifier: 16.11.3.3.4.55
Parent bin: RNA processing > organelle machinery > RNA modification > C-to-U RNA editing > PPR-type RNA editing factor activities

Genes assigned to this bin (1):
- LOC103630172 (pentatricopeptide repeat-containing protein At3g49170, chloroplastic)
